# Inositol phosphate metabolism - Providencia vermicola
KEGG pathway pvc00562
Organism: Providencia vermicola (Prokaryotes > Bacteria > Enterobacteria > Providencia)
Derived from the reference map by orthology, which does not show that the pathway is active here.
Class: Metabolism > Carbohydrate metabolism

[Reactions]
  1D-myo-Inositol 3-phosphate => myo-Inositol. 1D-myo-Inositol 3-phosphate + H2O <=> myo-Inositol + Orthophosphate (R01187, EC 3.1.3.25). Catalysed by myo-inositol-1(or 4)-monophosphatase: G3341_00785, suhB (G3341_07280).
  1-Phosphatidyl-D-myo-inositol => Inositol 1-phosphate. 1-Phosphatidyl-D-myo-inositol + H2O <=> Inositol 1-phosphate + 1,2-Diacyl-sn-glycerol (R03332, EC 4.6.1.13). Catalysed by 1-phosphatidylinositol phosphodiesterase: G3341_10195.
  Inositol 1-phosphate => myo-Inositol. Inositol 1-phosphate + H2O <=> myo-Inositol + Orthophosphate (R01185, EC 3.1.3.25). Catalysed by myo-inositol-1(or 4)-monophosphatase: G3341_00785, suhB.
  myo-Inositol <=> 2,4,6/3,5-Pentahydroxycyclohexanone. myo-Inositol + NAD+ <=> 2,4,6/3,5-Pentahydroxycyclohexanone + NADH + H+ (R01183, EC 1.1.1.18). Catalysed by myo-inositol 2-dehydrogenase / D-chiro-inositol 1-dehydrogenase: iolG (G3341_05675).
  2,4,6/3,5-Pentahydroxycyclohexanone <=> 3D-3,5/4-Trihydroxycyclohexane-1,2-dione. 2,4,6/3,5-Pentahydroxycyclohexanone <=> 3D-3,5/4-Trihydroxycyclohexane-1,2-dione + H2O (R02782, EC 4.2.1.44). Catalysed by inosose dehydratase: iolE (G3341_05705).
  3D-3,5/4-Trihydroxycyclohexane-1,2-dione => 5-Deoxy-D-glucuronate. 3D-3,5/4-Trihydroxycyclohexane-1,2-dione + H2O <=> 5-Deoxy-D-glucuronate (R08603, EC 3.7.1.22). Catalysed by 3D-(3,5/4)-trihydroxycyclohexane-1,2-dione acylhydrolase (decyclizing): iolD (G3341_05670).
  5-Deoxy-D-glucuronate <=> 2-Deoxy-5-keto-D-gluconic acid (R08503, EC 5.3.1.30). Catalysed by 5-deoxy-glucuronate isomerase: iolB (G3341_05710).
  2-Deoxy-5-keto-D-gluconic acid => 2-Deoxy-5-keto-D-gluconic acid 6-phosphate. 2-Deoxy-5-keto-D-gluconic acid + ATP <=> 2-Deoxy-5-keto-D-gluconic acid 6-phosphate + ADP (R05661, EC 2.7.1.92). Catalysed by 5-dehydro-2-deoxygluconokinase: iolC (G3341_05700).
  3-Oxopropanoate => Acetyl-CoA. 3-Oxopropanoate + CoA + NAD+ <=> Acetyl-CoA + CO2 + NADH + H+ (R00705, EC 1.2.1.18, 1.2.1.27). Catalysed by malonate-semialdehyde dehydrogenase (acetylating) / methylmalonate-semialdehyde dehydrogenase: G3341_05665, G3341_14630.
  3-Oxopropanoate => Acetyl-CoA. 3-Oxopropanoate + CoA + NADP+ <=> Acetyl-CoA + CO2 + NADPH + H+ (R00706, EC 1.2.1.18). Catalysed by malonate-semialdehyde dehydrogenase (acetylating) / methylmalonate-semialdehyde dehydrogenase: G3341_05665, G3341_14630.
  Glycerone phosphate => D-Glyceraldehyde 3-phosphate. D-Glyceraldehyde 3-phosphate <=> Glycerone phosphate (R01015, EC 5.3.1.1). Catalysed by triosephosphate isomerase (TIM): tpiA (G3341_18995).
  myo-Inositol 4-phosphate => myo-Inositol. myo-Inositol 4-phosphate + H2O <=> myo-Inositol + Orthophosphate (R01186, EC 3.1.3.25). Catalysed by myo-inositol-1(or 4)-monophosphatase: G3341_00785, suhB.
  1D-chiro-Inositol <=> 1-Keto-D-chiro-inositol. 1D-chiro-Inositol + NAD+ <=> 1-Keto-D-chiro-inositol + NADH + H+ (R09951, EC 1.1.1.369). Catalysed by myo-inositol 2-dehydrogenase / D-chiro-inositol 1-dehydrogenase: iolG.
  scyllo-Inositol <=> 2,4,6/3,5-Pentahydroxycyclohexanone. scyllo-Inositol + NADP+ <=> 2,4,6/3,5-Pentahydroxycyclohexanone + NADPH + H+ (R09954, EC 1.1.1.-). Catalysed by scyllo-inositol 2-dehydrogenase (NADP+): G3341_11365.
